Pathway: Alanine, aspartate and glutamate metabolism - Erysipelothrix inopinata
KEGG pathway eio00250
Organism: Erysipelothrix inopinata (Prokaryotes > Bacteria > other Bacillota > Erysipelothrix)
The steps and any description are KEGG's general ones. This genome's genes are matched to them by orthology.
Class: Metabolism > Amino acid metabolism

Reactions
* L-Glutamate <=> Ammonia + 2-Oxoglutarate. L-Glutamate + NADP+ + H2O <=> 2-Oxoglutarate + Ammonia + NADPH + H+ (R00248, EC 1.4.1.4). Catalysed by glutamate dehydrogenase (NADP+): gdhA (H9L01_08515).
* L-Glutamine => Ammonia + L-Glutamate. L-Glutamine + H2O <=> L-Glutamate + Ammonia (R00256, EC 6.3.5.5). Catalysed by carbamoyl-phosphate synthase large subunit: carB (H9L01_10500); carbamoyl-phosphate synthase small subunit: H9L01_10505.
* L-Glutamine => Carbamoyl phosphate. 2 ATP + L-Glutamine + HCO3- + H2O <=> 2 ADP + Orthophosphate + L-Glutamate + Carbamoyl phosphate (R00575, EC 6.3.5.5). Catalysed by carbamoyl-phosphate synthase large subunit: carB; carbamoyl-phosphate synthase small subunit: H9L01_10505.
* L-Glutamine => 5-Phosphoribosylamine. 5-Phosphoribosylamine + Diphosphate + L-Glutamate <=> L-Glutamine + 5-Phospho-alpha-D-ribose 1-diphosphate + H2O (R01072, EC 2.4.2.14). Catalysed by amidophosphoribosyltransferase: H9L01_08115.
* Pyruvate => L-Alanine. L-Alanine + NAD+ + H2O <=> Pyruvate + Ammonia + NADH + H+ (R00396, EC 1.4.1.1). Catalysed by alanine dehydrogenase: ald (H9L01_06625).
* L-Aspartate => L-Asparagine. ATP + L-Aspartate + Ammonia <=> AMP + Diphosphate + L-Asparagine (R00483, EC 6.3.1.1). Catalysed by aspartate--ammonia ligase: H9L01_04460.
* L-Aspartate => Fumarate. L-Aspartate <=> Fumarate + Ammonia (R00490, EC 4.3.1.1). Catalysed by aspartate ammonia-lyase: H9L01_03345.
* L-Aspartate => N6-(1,2-Dicarboxyethyl)-AMP. GTP + IMP + L-Aspartate <=> GDP + Orthophosphate + N6-(1,2-Dicarboxyethyl)-AMP (R01135, EC 6.3.4.4). Catalysed by adenylosuccinate synthase: H9L01_05720.
* N6-(1,2-Dicarboxyethyl)-AMP => Fumarate. N6-(1,2-Dicarboxyethyl)-AMP <=> Fumarate + AMP (R01083, EC 4.3.2.2). Catalysed by adenylosuccinate lyase: H9L01_05715.
* L-Aspartate => N-Carbamoyl-L-aspartate. Carbamoyl phosphate + L-Aspartate <=> Orthophosphate + N-Carbamoyl-L-aspartate (R01397, EC 2.1.3.2). Catalysed by aspartate carbamoyltransferase catalytic subunit: H9L01_10515.
